Organism: Persephonella marina EX-H1. Proteins placed by automatic annotation (unreviewed entries).

Member: 3-oxoacyl-[acyl-carrier-protein] reductase (EC 1.1.1.100). Genes: fabG (PERMA_0507, C0QUD2)
  a (3R)-hydroxyacyl-[ACP] + NADP(+) = a 3-oxoacyl-[ACP] + NADPH + H(+) [RHEA:17397]
Member: beta-ketoacyl-[acyl-carrier-protein] synthase I (EC 2.3.1.41); beta-ketoacyl-[acyl-carrier-protein] synthase II (EC 2.3.1.179). Genes: fabF (PERMA_0509, C0QUD4)
  a fatty acyl-[ACP] + malonyl-[ACP] + H(+) = a 3-oxoacyl-[ACP] + holo-[ACP] + CO2 [RHEA:22836]
  (9Z)-hexadecenoyl-[ACP] + malonyl-[ACP] + H(+) = 3-oxo-(11Z)-octadecenoyl-[ACP] + holo-[ACP] + CO2 [RHEA:55040]
Other members. Genes: accB (PERMA_1083, C0QQC3)

Pathway: fatty acid biosynthesis (lipid metabolism) in Persephonella marina EX-H1.
